Organism: Lotus japonicus
Source: MapMan bin assignment (PLAZA 5.0)

Genes assigned to this bin (1):
- Lj2g0020264

MapMan bin: Protein modification > phosphorylation > protein kinase (VPS15)
Identifier: 18.4.18
Parent bin: Protein modification > phosphorylation
